MapMan bin: Solute transport > carrier-mediated transport > ZIP family > metal cation transporter (ZIP)
Species: Magnolia biondii
Database: MapMan bin assignment (PLAZA 5.0)
Identifier: 24.2.11.1
Parent bin: Solute transport > carrier-mediated transport > ZIP family

Genes assigned to this bin (13):
MBI17_g10600_MAGBIO MBI16_g43431_MAGBIO MBI18_g35652_MAGBIO MBI17_g10597_MAGBIO MBI18_g35651_MAGBIO MBI19_g20954_MAGBIO MBI04_g31154_MAGBIO MBI03_g05134_MAGBIO MBI03_g14783_MAGBIO MBI18_g00542_MAGBIO MBI18_g00541_MAGBIO MBI02_g01140_MAGBIO MBI16_g14391_MAGBIO
